MapMan bin: RNA processing > RNA modification > tRNA methylation > tRNA guanosine-methyltransferase (TRM3)
Species: Populus trichocarpa
Database: MapMan bin assignment (PLAZA 5.0)
Identifier: 16.5.7.8
Parent bin: RNA processing > RNA modification > tRNA methylation

Genes assigned to this bin (1):
- LOC18094554 (uncharacterized LOC18094554)
